L-tryptophan degradation via kynurenine pathway in Helicocarpus griseus UAMH5409

Class: Amino-acid degradation. Proteins placed by automatic annotation (unreviewed entries).

Sub-pathway: L-kynurenine from L-tryptophan
Step 2 of 2: arylformamidase (EC 3.5.1.9). Genes: AJ79_02368 (A0A2B7Y281)
  N-formyl-L-kynurenine + H2O = L-kynurenine + formate + H(+) [RHEA:13009]
